FAD biosynthesis in Commensalibacter papalotli (ex Servin-Garciduenas et al. 2014)

Class: Cofactor biosynthesis. Proteins placed by automatic annotation (unreviewed entries).

Sub-pathway: FAD from FMN
Step 1 of 1: FAD synthase (EC 2.7.7.2); riboflavin kinase (EC 2.7.1.26). Genes: COMX_01220 (W7DVS0)
  FMN + ATP + H(+) = FAD + diphosphate [RHEA:17237]
  riboflavin + ATP = FMN + ADP + H(+) [RHEA:14357]
